L-tryptophan biosynthesis in Dongia mobilis

Class: Amino-acid biosynthesis. Proteins placed by automatic annotation (unreviewed entries).

Sub-pathway: L-tryptophan from chorismate
Step 1 of 5: anthranilate synthase (EC 4.1.3.27). Genes: trpE (A8950_3871, A0A4R6WDE6)
  chorismate + L-glutamine = anthranilate + pyruvate + L-glutamate + H(+) [RHEA:21732]
Step 2 of 5: anthranilate phosphoribosyltransferase (EC 2.4.2.18). Genes: trpD (A8950_3876, A0A4R6WHC0)
  N-(5-phospho-beta-D-ribosyl)anthranilate + diphosphate = 5-phospho-alpha-D-ribose 1-diphosphate + anthranilate [RHEA:11768]
Step 3 of 5: phosphoribosylanthranilate isomerase (EC 5.3.1.24). Genes: trpF (A8950_1732, A0A4R6WQL9)
  N-(5-phospho-beta-D-ribosyl)anthranilate = 1-(2-carboxyphenylamino)-1-deoxy-D-ribulose 5-phosphate [RHEA:21540]
Step 4 of 5: indole-3-glycerol-phosphate synthase (EC 4.1.1.48). Genes: trpC (A8950_3877, A0A4V3DDR0)
  1-(2-carboxyphenylamino)-1-deoxy-D-ribulose 5-phosphate + H(+) = (1S,2R)-1-C-(indol-3-yl)glycerol 3-phosphate + CO2 + H2O [RHEA:23476]
Step 5 of 5: tryptophan synthase (EC 4.2.1.20). Genes: trpB (A8950_1731, A0A4R6WQD9), trpA (A8950_1730, A0A4R6WUS6)
  (1S,2R)-1-C-(indol-3-yl)glycerol 3-phosphate + L-serine = D-glyceraldehyde 3-phosphate + L-tryptophan + H2O [RHEA:10532]
